One subsystem of AGORA2 Clostridium scindens ATCC 35704, a genome-scale metabolic model of Clostridium scindens ATCC 35704, version 2.01: 11 reactions and 11 genes.

- N6-(1,2-Dicarboxyethyl)-AMP <-> AMP + Fumarate in the cytosol. adenylsuccinate lyase (EC 4.3.2.2), encoded by 411468.9.peg.1452.
- (S)-2-[5-Amino-1-(5-phospho-D-ribosyl)imidazole-4-carboxamido]succinate <-> 5-Amino-1-(5-Phospho-D-ribosyl)imidazole-4-carboxamide + Fumarate in the cytosol. adenylosuccinate lyase (EC 4.3.2.2), encoded by 411468.9.peg.1452.
- 10-Formyltetrahydrofolate + 5-Amino-1-(5-Phospho-D-ribosyl)imidazole-4-carboxamide <-> 5-Formamido-1-(5-phospho-D-ribosyl)imidazole-4-carboxamide + 5,6,7,8-Tetrahydrofolate in the cytosol. Phosphoribosylaminoimidazolecarboxamide Formyltransferase (EC 2.1.2.3), encoded by 411468.9.776_12.peg.
- H2O + IMP <-> 5-Formamido-1-(5-phospho-D-ribosyl)imidazole-4-carboxamide in the cytosol. IMP Cyclohydrolase (EC 2.1.2.3, 3.5.4.10), encoded by 411468.9.775.peg.
- L-glutamine + H2O + 5-Phospho-alpha-D-ribose 1-diphosphate -> L-glutamate + Diphosphate + 5-Phospho-beta-D-ribosylamine in the cytosol. Glutamine Phosphoribosyldiphosphate Amidotransferase (EC 2.4.2.14), encoded by 411468.9.1453.peg or 411468.9.3440.peg.
- ATP + Glycine + 5-Phospho-beta-D-ribosylamine -> ADP + N1-(5-Phospho-D-ribosyl)glycinamide + H+ + phosphate in the cytosol. phosphoribosylglycinamide synthetase (EC 6.3.4.13), encoded by 411468.9.839.peg.
- 10-Formyltetrahydrofolate + N1-(5-Phospho-D-ribosyl)glycinamide -> N2-Formyl-N1-(5-phospho-D-ribosyl)glycinamide + H+ + 5,6,7,8-Tetrahydrofolate in the cytosol. phosphoribosylglycinamide formyltransferase, irreversible (EC 2.1.2.2), encoded by 411468.9.838_3.peg.
- ATP + N2-Formyl-N1-(5-phospho-D-ribosyl)glycinamide + L-glutamine + H2O -> ADP + 2-(Formamido)-N1-(5-phospho-D-ribosyl)acetamidine + L-glutamate + H+ + phosphate in the cytosol. Phosphoribosylformylglycinamidine Synthase (EC 6.3.5.3), encoded by 411468.9.379_5_6.peg or 411468.9.379_5_6.peg.
- ATP + 2-(Formamido)-N1-(5-phospho-D-ribosyl)acetamidine -> ADP + 5-amino-1-(5-phospho-D-ribosyl)imidazole + 2 H+ + phosphate in the cytosol. phosphoribosylaminoimidazole synthase (EC 6.3.3.1), encoded by 411468.9.837_8.peg.
- 5-amino-1-(5-phospho-D-ribosyl)imidazole + ATP + Bicarbonate -> 5-amino-1-(5-phospho-D-ribosyl)imidazole-4-carboxylate + ADP + H+ + phosphate in the cytosol. Phosphoribosylaminoimidazole carboxylase (EC 4.1.1.21), encoded by 411468.9.836_9.peg.
- 5-amino-1-(5-phospho-D-ribosyl)imidazole-4-carboxylate + L-aspartate + ATP -> (S)-2-[5-Amino-1-(5-phospho-D-ribosyl)imidazole-4-carboxamido]succinate + ADP + H+ + phosphate in the cytosol. phosphoribosylaminoimidazolesuccinocarboxamide synthase (EC 6.3.2.6), encoded by 411468.9.1454_10.peg.

Genes: 411468.9.peg.1452, 411468.9.776_12.peg, 411468.9.836_9.peg, 411468.9.838_3.peg, 411468.9.1453.peg, 411468.9.3440.peg, 411468.9.775.peg, 411468.9.839.peg, 411468.9.837_8.peg, 411468.9.1454_10.peg, 411468.9.379_5_6.peg

Subsystem: Purine synthesis